Organism: Marinobacterium marinum. Proteins placed by automatic annotation (unreviewed entries).

Member: 6-carboxytetrahydropterin synthase (EC 4.1.2.50). Genes: H1S06_00120 (A0A7W1WV92)
  7,8-dihydroneopterin 3'-triphosphate + H2O = 6-carboxy-5,6,7,8-tetrahydropterin + triphosphate + acetaldehyde + 2 H(+) [RHEA:27966]
Member: 7-carboxy-7-deazaguanine synthase (EC 4.3.99.3). Genes: queE (H1S06_06175, A0A7W1WXL0)
  6-carboxy-5,6,7,8-tetrahydropterin + H(+) = 7-carboxy-7-carbaguanine + NH4(+) [RHEA:27974]
Member: 7-cyano-7-deazaguanine synthase (EC 6.3.4.20). Genes: queC (H1S06_06480, A0A7W1WXN0)
  7-carboxy-7-carbaguanine + NH4(+) + 2 ATP = 7-cyano-7-carbaguanine + 2 AMP + 2 diphosphate + 2 H(+) [RHEA:27982]

Pathway: 7-cyano-7-deazaguanine biosynthesis (purine metabolism) in Marinobacterium marinum.
